# Glycosphingolipid biosynthesis - lacto and neolacto series - Dendrobates tinctorius (dyeing poison frog)
KEGG pathway dtc00601
Organism: Dendrobates tinctorius (dyeing poison frog) (Eukaryotes > Animals > Amphibians > Anura)
The steps and any description are KEGG's general ones. This genome's genes are matched to them by orthology.
Class: Metabolism > Glycan biosynthesis and metabolism

[Glycosphingolipid biosynthesis, lacto-series, LacCer => Lc4Cer (module M00070, complete in this genome)]
1. Lactosylceramide => Lc3Cer. UDP-N-acetyl-D-glucosamine + Lactosylceramide <=> UDP + Lc3Cer (R05971, EC 2.4.1.206). Catalysed by beta-1,3-N-acetylglucosaminyltransferase 5: B3GNT5 (141092527).
2. Lc3Cer => Lc4Cer. UDP-D-galactose + Lc3Cer <=> UDP + Lc4Cer (R06006, EC 2.4.1.86). Catalysed by beta-1,3-galactosyltransferase 5: B3GALT5 (141097486); beta-1,3-galactosyltransferase 1: B3GALT1 (141049378); beta-1,3-galactosyltransferase 2: 141059507, 141096346, 141096350, 141096374, 141096376, 141099311, 141099313, 141099330, 141099336, 141099337, 141099338, 141099340, 141099341.

[Further reactions]
* Lc3Cer => Paragloboside. UDP-D-galactose + Lc3Cer <=> UDP + Paragloboside (R05977, EC 2.4.1.275, 2.4.1.-). Catalysed by beta-1,4-galactosyltransferase 1: 141048801, B4GALT1 (141049110), 141100155; beta-1,4-galactosyltransferase 2: B4GALT2 (141078204); beta-1,4-galactosyltransferase 3: B4GALT3 (141082874), 141085263, 141091489; beta-1,4-galactosyltransferase 4: B4GALT4 (141091490).
* Lc4Cer => 3'-isoLM1. CMP-N-acetylneuraminate + Lc4Cer <=> CMP + 3'-isoLM1 (R06153, EC 2.4.3.6). Catalysed by N-acetyllactosaminide alpha-2,3-sialyltransferase (sialyltransferase 6): ST3GAL3 (141048673); beta-galactoside alpha-2,3-sialyltransferase (sialyltransferase 4C): 141085029, 141085030.
* 3'-isoLM1 => Fuc-3'-isoLM1. GDP-L-fucose + 3'-isoLM1 <=> GDP + Fuc-3'-isoLM1 (R06165, EC 2.4.1.65). Catalysed by galactoside 3(4)-fucosyltransferase 3: 141058254.
* Lc4Cer => Fuc-Lc4Cer. GDP-L-fucose + Lc4Cer <=> GDP + Fuc-Lc4Cer (R06155, EC 2.4.1.65). Catalysed by galactoside 3(4)-fucosyltransferase 3: 141058254.
* Lc4Cer => IV2Fuc-Lc4Cer. GDP-L-fucose + Lc4Cer <=> GDP + IV2Fuc-Lc4Cer (R06156, EC 2.4.1.69). Catalysed by galactoside 2-L-fucosyltransferase 1/2: 141084940, 141084943, 141084944, 141085488, 141085489, 141085491, 141085602.
* IV2Fuc-Lc4Cer => IV2Fuc,III4Fuc-Lc4Cer. GDP-L-fucose + IV2Fuc-Lc4Cer <=> GDP + IV2Fuc,III4Fuc-Lc4Cer (R06163, EC 2.4.1.65). Catalysed by galactoside 3(4)-fucosyltransferase 3: 141058254.
* IV2Fuc-Lc4Cer => Type IA glycolipid. UDP-N-acetyl-D-galactosamine + IV2Fuc-Lc4Cer <=> UDP + Type IA glycolipid (R06167, EC 2.4.1.40). Catalysed by histo-blood group ABO system transferase: 141059876, 141069165, ABO (141070137), 141085700.
* Type IA glycolipid => ALeb glycolipid. GDP-L-fucose + Type IA glycolipid <=> GDP + ALeb glycolipid (R06162, EC 2.4.1.65). Catalysed by galactoside 3(4)-fucosyltransferase 3: 141058254.
* IV2Fuc-Lc4Cer => Type IB glycolipid. UDP-D-galactose + IV2Fuc-Lc4Cer <=> UDP + Type IB glycolipid (R06168, EC 2.4.1.37). Catalysed by histo-blood group ABO system transferase: 141059876, 141069165, ABO, 141085700.
* Type IB glycolipid => BLeb glycolipid. GDP-L-fucose + Type IB glycolipid <=> GDP + BLeb glycolipid (R06164, EC 2.4.1.65). Catalysed by galactoside 3(4)-fucosyltransferase 3: 141058254.
* (Gal)3 (Glc)1 (GlcNAc)1 (Cer)1 => Type IB glycolipid. GDP-L-fucose + G00038 <=> GDP + Type IB glycolipid (R06170, EC 2.4.1.69). Catalysed by galactoside 2-L-fucosyltransferase 1/2: 141084940, 141084943, 141084944, 141085488, 141085489, 141085491, 141085602.
* Paragloboside => nLc5Cer. UDP-N-acetyl-D-glucosamine + Paragloboside <=> UDP + nLc5Cer (R05975, EC 2.4.1.149). Catalysed by N-acetyllactosaminide beta-1,3-N-acetylglucosaminyltransferase: B3GNT2 (141057928); beta-1,3-N-acetylglucosaminyltransferase 3: 141072556, 141075454; beta-1,3-N-acetylglucosaminyltransferase 4: B3GNT4 (141098335).
* nLc5Cer => nLc6Cer. UDP-D-galactose + nLc5Cer <=> UDP + nLc6Cer (R06033, EC 2.4.1.-). Catalysed by beta-1,4-galactosyltransferase 1: 141048801, B4GALT1, 141100155; beta-1,4-galactosyltransferase 3: B4GALT3, 141085263, 141091489; beta-1,4-galactosyltransferase 4: B4GALT4.
* nLc6Cer => nLc7Cer. UDP-N-acetyl-D-glucosamine + nLc6Cer <=> UDP + nLc7Cer (R05974, EC 2.4.1.149). Catalysed by N-acetyllactosaminide beta-1,3-N-acetylglucosaminyltransferase: B3GNT2; beta-1,3-N-acetylglucosaminyltransferase 3: 141072556, 141075454.
* nLc6Cer => VI2Fuc-nLc6. GDP-L-fucose + nLc6Cer <=> GDP + VI2Fuc-nLc6 (R06035, EC 2.4.1.69). Catalysed by galactoside 2-L-fucosyltransferase 1/2: 141084940, 141084943, 141084944, 141085488, 141085489, 141085491, 141085602.
* VI2Fuc-nLc6 => (Gal)3 (Glc)1 (GlcNAc)2 (LFuc)2 (Cer)1. GDP-L-fucose + VI2Fuc-nLc6 <=> GDP + G00081 (R06076, EC 2.4.1.152, 2.4.1.65). Catalysed by galactoside 3(4)-fucosyltransferase 3: 141058254; 4-galactosyl-N-acetylglucosaminide 3-alpha-L-fucosyltransferase: FUT9 (141100848); galactoside alpha-1,3-fucosyltransferase 4: FUT4 (141096405); galactoside alpha-1,3-fucosyltransferase 6: 141058157, 141058158, 141058251, 141058252.
* (Gal)3 (Glc)1 (GlcNAc)2 (LFuc)2 (Cer)1 => Trifucosyl Lewis y. GDP-L-fucose + G00081 <=> GDP + Trifucosyl Lewis y (R06227, EC 2.4.1.152, 2.4.1.65, 2.4.1.-). Catalysed by galactoside 3(4)-fucosyltransferase 3: 141058254; 4-galactosyl-N-acetylglucosaminide 3-alpha-L-fucosyltransferase: FUT9; galactoside alpha-1,3-fucosyltransferase 4: FUT4; galactoside alpha-1,3-fucosyltransferase 6: 141058157, 141058158, 141058251, 141058252.
* VI2Fuc-nLc6 => (Gal)4 (Glc)1 (GlcNAc)2 (LFuc)1 (Cer)1. UDP-D-galactose + VI2Fuc-nLc6 <=> UDP + G00083 (R06190, EC 2.4.1.37). Catalysed by histo-blood group ABO system transferase: 141059876, 141069165, ABO, 141085700.
* VI2Fuc-nLc6 => (Gal)3 (GalNAc)1 (Glc)1 (GlcNAc)2 (LFuc)1 (Cer)1. UDP-N-acetyl-D-galactosamine + VI2Fuc-nLc6 <=> UDP + G00072 (R06193, EC 2.4.1.40). Catalysed by histo-blood group ABO system transferase: 141059876, 141069165, ABO, 141085700.
* nLc6Cer => VI3NeuAc-nLc6Cer. CMP-N-acetylneuraminate + nLc6Cer <=> CMP + VI3NeuAc-nLc6Cer (R06037, EC 2.4.3.6). Catalysed by N-acetyllactosaminide alpha-2,3-sialyltransferase (sialyltransferase 10): ST3GAL6 (141097319).
* nLc6Cer => V3Fuc-nLc6Cer. GDP-L-fucose + nLc6Cer <=> GDP + V3Fuc-nLc6Cer (R06038, EC 2.4.1.152, 2.4.1.65, 2.4.1.-). Catalysed by galactoside 3(4)-fucosyltransferase 3: 141058254; 4-galactosyl-N-acetylglucosaminide 3-alpha-L-fucosyltransferase: FUT9; galactoside alpha-1,3-fucosyltransferase 4: FUT4; galactoside alpha-1,3-fucosyltransferase 6: 141058157, 141058158, 141058251, 141058252.
* V3Fuc-nLc6Cer => V3Fuc,III3Fuc-nLc6Cer. GDP-L-fucose + V3Fuc-nLc6Cer <=> GDP + V3Fuc,III3Fuc-nLc6Cer (R06221, EC 2.4.1.152, 2.4.1.65, 2.4.1.-). Catalysed by galactoside 3(4)-fucosyltransferase 3: 141058254; 4-galactosyl-N-acetylglucosaminide 3-alpha-L-fucosyltransferase: FUT9; galactoside alpha-1,3-fucosyltransferase 4: FUT4; galactoside alpha-1,3-fucosyltransferase 6: 141058157, 141058158, 141058251, 141058252.
* nLc6Cer => (Gal)3 (Glc)1 (GlcNAc)3 (Cer)1. UDP-N-acetyl-D-glucosamine + nLc6Cer <=> UDP + G00077 (R06189, EC 2.4.1.150). Catalysed by N-acetyllactosaminide beta-1,6-N-acetylglucosaminyltransferase: 141082799, 141082815.
* nLc6Cer => III3Fuc-nLc6Cer. GDP-L-fucose + nLc6Cer <=> GDP + III3Fuc-nLc6Cer (R06230, EC 2.4.1.152, 2.4.1.65, 2.4.1.-). Catalysed by galactoside 3(4)-fucosyltransferase 3: 141058254; 4-galactosyl-N-acetylglucosaminide 3-alpha-L-fucosyltransferase: FUT9; galactoside alpha-1,3-fucosyltransferase 4: FUT4; galactoside alpha-1,3-fucosyltransferase 6: 141058157, 141058158, 141058251, 141058252.
* IV3Gala-nLc4-Cer => Type II B antigen. GDP-L-fucose + IV3Gala-nLc4-Cer <=> GDP + Type II B antigen (R06027, EC 2.4.1.-). Catalysed by galactoside 2-L-fucosyltransferase 1/2: 141084940, 141084943, 141084944, 141085488, 141085489, 141085491, 141085602.
* Type II B antigen => III3,IV2Fuca,IV3Gala-nLc4-Cer. Type II B antigen + GDP-L-fucose <=> III3,IV2Fuca,IV3Gala-nLc4-Cer + GDP (R13174, EC 2.4.1.65). Catalysed by galactoside 3(4)-fucosyltransferase 3: 141058254.
* Paragloboside => IV2Fuc-nLc4Cer. GDP-L-fucose + Paragloboside <=> GDP + IV2Fuc-nLc4Cer (R06024, EC 2.4.1.69). Catalysed by galactoside 2-L-fucosyltransferase 1/2: 141084940, 141084943, 141084944, 141085488, 141085489, 141085491, 141085602.
* IV2Fuc-nLc4Cer => Type II B antigen. UDP-D-galactose + IV2Fuc-nLc4Cer <=> UDP + Type II B antigen (R06029, EC 2.4.1.37). Catalysed by histo-blood group ABO system transferase: 141059876, 141069165, ABO, 141085700.
* IV2Fuc-nLc4Cer => III3,IV2Fuc-nLc4Cer. GDP-L-fucose + IV2Fuc-nLc4Cer <=> GDP + III3,IV2Fuc-nLc4Cer (R06095, EC 2.4.1.152, 2.4.1.65, 2.4.1.-). Catalysed by galactoside 3(4)-fucosyltransferase 3: 141058254; 4-galactosyl-N-acetylglucosaminide 3-alpha-L-fucosyltransferase: FUT9; galactoside alpha-1,3-fucosyltransferase 4: FUT4; galactoside alpha-1,3-fucosyltransferase 6: 141058157, 141058158, 141058251, 141058252.
* IV2Fuc-nLc4Cer => Type II A antigen. UDP-N-acetyl-D-galactosamine + IV2Fuc-nLc4Cer <=> UDP + Type II A antigen (R06187, EC 2.4.1.40). Catalysed by histo-blood group ABO system transferase: 141059876, 141069165, ABO, 141085700.
* Type II A antigen => III3,IV2Fuca,IV3GalNAca-nLc4-Cer. Type II A antigen + GDP-L-fucose <=> III3,IV2Fuca,IV3GalNAca-nLc4-Cer + GDP (R13173, EC 2.4.1.65). Catalysed by galactoside 3(4)-fucosyltransferase 3: 141058254.
* Paragloboside => III3Fuc-nLc4Cer. GDP-L-fucose + Paragloboside <=> GDP + III3Fuc-nLc4Cer (R06025, EC 2.4.1.152, 2.4.1.65, 2.4.1.-). Catalysed by galactoside 3(4)-fucosyltransferase 3: 141058254; 4-galactosyl-N-acetylglucosaminide 3-alpha-L-fucosyltransferase: FUT9; galactoside alpha-1,3-fucosyltransferase 4: FUT4; galactoside alpha-1,3-fucosyltransferase 6: 141058157, 141058158, 141058251, 141058252.
* Paragloboside => Sialyl-3-paragloboside. CMP-N-acetylneuraminate + Paragloboside <=> CMP + Sialyl-3-paragloboside (R06026, EC 2.4.3.6). Catalysed by N-acetyllactosaminide alpha-2,3-sialyltransferase (sialyltransferase 10): ST3GAL6.
* Sialyl-3-paragloboside => 3',8'-LD1. CMP-N-acetylneuraminate + Sialyl-3-paragloboside <=> CMP + 3',8'-LD1 (R06032, EC 2.4.3.8). Catalysed by alpha-N-acetylneuraminate alpha-2,8-sialyltransferase (sialyltransferase 8A): ST8SIA1 (141078357).
* Sialyl-3-paragloboside => IV3NeuAc,III3Fuc-nLc4Cer. GDP-L-fucose + Sialyl-3-paragloboside <=> GDP + IV3NeuAc,III3Fuc-nLc4Cer (R06075, EC 2.4.1.65, 2.4.1.-). Catalysed by galactoside 3(4)-fucosyltransferase 3: 141058254; galactoside alpha-1,3-fucosyltransferase 4: FUT4; galactoside alpha-1,3-fucosyltransferase 6: 141058157, 141058158, 141058251, 141058252; galactoside alpha-1,3-fucosyltransferase 7: FUT7 (141059760).
* Sialyl-3-paragloboside => IV4GalNAcb-SPG ganglioside. Sialyl-3-paragloboside + UDP-N-acetyl-D-galactosamine <=> IV4GalNAcb-SPG ganglioside + UDP (R13169, EC 2.4.1.165). Catalysed by beta-1,4-N-acetylgalactosaminyltransferase 2: B4GALNT2 (141086579).
* Paragloboside => IV4Gala-nLc4-Cer. UDP-D-galactose + Paragloboside <=> UDP + IV4Gala-nLc4-Cer (R11375, EC 2.4.1.228). Catalysed by lactosylceramide 4-alpha-galactosyltransferase: A4GALT (141048559).
* Gal-TypeIIA glycolipid => Type IIIH glycolipid. GDP-L-fucose + Gal-TypeIIA glycolipid <=> GDP + Type IIIH glycolipid (R06031, EC 2.4.1.69). Catalysed by galactoside 2-L-fucosyltransferase 1/2: 141084940, 141084943, 141084944, 141085488, 141085489, 141085491, 141085602.
* Type IIIH glycolipid => Type IIIA glycolipid. UDP-N-acetyl-D-galactosamine + Type IIIH glycolipid <=> UDP + Type IIIA glycolipid (R06197, EC 2.4.1.40). Catalysed by histo-blood group ABO system transferase: 141059876, 141069165, ABO, 141085700.
* nLc8Cer => (Gal)4 (Glc)1 (GlcNAc)3 (LFuc)1 (Cer)1. GDP-L-fucose + nLc8Cer <=> GDP + G00084 (R06039, EC 2.4.1.152, 2.4.1.65, 2.4.1.-). Catalysed by galactoside 3(4)-fucosyltransferase 3: 141058254; 4-galactosyl-N-acetylglucosaminide 3-alpha-L-fucosyltransferase: FUT9; galactoside alpha-1,3-fucosyltransferase 4: FUT4; galactoside alpha-1,3-fucosyltransferase 6: 141058157, 141058158, 141058251, 141058252.
* (Gal)4 (Glc)1 (GlcNAc)3 (LFuc)1 (Cer)1 => (Gal)4 (Glc)1 (GlcNAc)3 (LFuc)2 (Cer)1. GDP-L-fucose + G00084 <=> GDP + G00085 (R06222, EC 2.4.1.152, 2.4.1.65, 2.4.1.-). Catalysed by galactoside 3(4)-fucosyltransferase 3: 141058254; 4-galactosyl-N-acetylglucosaminide 3-alpha-L-fucosyltransferase: FUT9; galactoside alpha-1,3-fucosyltransferase 4: FUT4; galactoside alpha-1,3-fucosyltransferase 6: 141058157, 141058158, 141058251, 141058252.
* (Gal)4 (Glc)1 (GlcNAc)3 (LFuc)2 (Cer)1 => (Gal)4 (Glc)1 (GlcNAc)3 (LFuc)3 (Cer)1. GDP-L-fucose + G00085 <=> GDP + G00086 (R06224, EC 2.4.1.152, 2.4.1.65, 2.4.1.-). Catalysed by galactoside 3(4)-fucosyltransferase 3: 141058254; 4-galactosyl-N-acetylglucosaminide 3-alpha-L-fucosyltransferase: FUT9; galactoside alpha-1,3-fucosyltransferase 4: FUT4; galactoside alpha-1,3-fucosyltransferase 6: 141058157, 141058158, 141058251, 141058252.
* (Gal)4 (GalNAc)1 (Glc)1 (GlcNAc)2 (LFuc)1 (Cer)1 => (Gal)4 (GalNAc)1 (Glc)1 (GlcNAc)2 (LFuc)2 (Cer)1. GDP-L-fucose + G00073 <=> GDP + G00074 (R06041, EC 2.4.1.69). Catalysed by galactoside 2-L-fucosyltransferase 1/2: 141084940, 141084943, 141084944, 141085488, 141085489, 141085491, 141085602.
* (Gal)4 (GalNAc)1 (Glc)1 (GlcNAc)2 (LFuc)2 (Cer)1 => Type IIIAb. UDP-N-acetyl-D-galactosamine + G00074 <=> UDP + Type IIIAb (R06191, EC 2.4.1.40). Catalysed by histo-blood group ABO system transferase: 141059876, 141069165, ABO, 141085700.
* GDP-L-fucose + iso-nLc8Cer <=> GDP + Monofucosyllactoisooctaosylceramide (R06085, EC 2.4.1.69). Catalysed by galactoside 2-L-fucosyltransferase 1/2: 141084940, 141084943, 141084944, 141085488, 141085489, 141085491, 141085602.
* GDP-L-fucose + Monofucosyllactoisooctaosylceramide <=> GDP + G00079 (R06086, EC 2.4.1.69). Catalysed by galactoside 2-L-fucosyltransferase 1/2: 141084940, 141084943, 141084944, 141085488, 141085489, 141085491, 141085602.
* GDP-L-fucose + iso-nLc8Cer <=> GDP + Monofucosyllactoisooctaosylceramide (R06089, EC 2.4.1.69). Catalysed by galactoside 2-L-fucosyltransferase 1/2: 141084940, 141084943, 141084944, 141085488, 141085489, 141085491, 141085602.
* GDP-L-fucose + Monofucosyllactoisooctaosylceramide <=> GDP + G00079 (R06090, EC 2.4.1.69). Catalysed by galactoside 2-L-fucosyltransferase 1/2: 141084940, 141084943, 141084944, 141085488, 141085489, 141085491, 141085602.

[Modules complete in this genome]
* Glycosphingolipid biosynthesis, lacto-series, LacCer => Lc4Cer (M00070)
* Glycosphingolipid biosynthesis, neolacto-series, LacCer => nLc4Cer (M00071)
